Alanine and Aspartate Metabolism in Kocuria polaris CMS 76or
Subsystem of EMBL GEMs Kocuria polaris CMS 76or, a genome-scale metabolic model of Kocuria polaris CMS 76or. It holds 9 reactions and 13 genes.
The model file names no subsystems; reactions are grouped by the subsystem or pathway that their identifiers have in BiGG, VMH, KEGG or MetaCyc, so a group may be only a fragment of its pathway.

- L-Alanine ⇌ D-Alanine in the cytosol. Alanine racemase (EC 5.1.1.1), encoded by WP_017833525.1 or WP_035924808.1.
- 2-Oxoglutarate + L-Alanine ⇌ L-Glutamate + Pyruvate in the cytosol. L-alanine transaminase (EC 2.6.1.2), encoded by WP_017833402.1 or WP_035923667.1 or WP_035927494.1.
- 2-Oxoglutarate + L-Aspartate ⇌ L-Glutamate + Oxaloacetate in the cytosol. Aspartate transaminase (EC 2.6.1.1), encoded by WP_017833402.1 or WP_035924906.1 or WP_035927494.1 or WP_035928190.1 or WP_052132834.1.
- 4-Phospho-L-aspartate + H+ + NADPH → L-Aspartate 4-semialdehyde + NADP+ + Phosphate in the cytosol. Aspartate semialdehyde dehydrogenase  irreversible (EC 1.2.1.11), encoded by WP_031283394.1.
- L-Asparagine + H2O → L-Aspartate + Ammonium in the cytosol. L-asparaginase (EC 3.5.1.38), encoded by WP_035923592.1.
- L-Aspartate + ATP + L-Glutamine + H2O → AMP + L-Asparagine + L-Glutamate + H+ + Diphosphate in the cytosol. Asparagine synthase (glutamine-hydrolysing) (EC 6.3.5.4), encoded by WP_035924228.1.
- L-Aspartate + ATP + Ammonium → AMP + L-Asparagine + H+ + Diphosphate in the cytosol. Asparagine synthetase (EC 6.3.1.1), encoded by WP_035923592.1.
- L-Aspartate + H2O + O2 → Hydrogen peroxide + Ammonium + Oxaloacetate in the cytosol. L-aspartate oxidase (EC 1.4.3.2), encoded by WP_035924267.1.
- L-Aspartate → Fumarate + Ammonium in the cytosol. L-aspartase (EC 4.3.1.1), encoded by WP_017832251.1.

Genes: WP_017833525.1, WP_035924808.1, WP_017833402.1, WP_035923667.1, WP_035927494.1, WP_031283394.1, WP_035923592.1, WP_035924228.1, WP_035924267.1, WP_017832251.1, WP_035924906.1, WP_035928190.1, WP_052132834.1